Taurine and hypotaurine metabolism - Mycoplasmopsis gallopavonis
KEGG pathway mgal00430
Organism: Mycoplasmopsis gallopavonis (Prokaryotes > Bacteria > Mycoplasmatota > Mycoplasmopsis)
Projected from a reference pathway through KEGG orthologs, so not all of it need apply to this organism.
Class: Metabolism > Metabolism of other amino acids

Reactions:
* Acetyl phosphate <=> Acetate. ATP + Acetate <=> ADP + Acetyl phosphate (R00315, EC 2.7.2.1). Catalysed by acetate kinase: ackA (NCTC10186_00387).
